Organism: Anthoceros agrestis
Source: MapMan bin assignment (PLAZA 5.0)

Ammonium transporter (1):
AagrBONN_evm.TU.Sc2ySwM_228.1967

Ammonium transporter (3):
AagrBONN_evm.TU.Sc2ySwM_117.4085, AagrBONN_evm.TU.Sc2ySwM_228.5813, AagrBONN_evm.TU.Sc2ySwM_344.1394

MapMan bin: Solute transport > channels > AMT family
Identifier: 24.3.4
Parent bin: Solute transport > channels
Child terms with annotated genes: Solute transport > channels > AMT family > ammonium transporter (AMT1) (1); Solute transport > channels > AMT family > ammonium transporter (AMT2/3) (3)
